One subsystem of EMBL GEMs Desulfatibacillum aliphaticivorans DSM 15576, a genome-scale metabolic model of Desulfatibacillum aliphaticivorans DSM 15576: 4 reactions and 3 genes.
The model file names no subsystems; reactions are grouped by the subsystem or pathway that their identifiers have in BiGG, VMH, KEGG or MetaCyc, so a group may be only a fragment of its pathway.

1. Nicotinate-mononucleotide adenylyltransferase, EC 6.3.5.1
   ATP + Deamino-NAD+ + L-Glutamine + H2O => AMP + L-Glutamate + H+ + NAD+ + Diphosphate  (cytosol)
   Genes: WP_028313647.1

2. Purine nucleoside phosphorylase, EC 2.4.2.1
   Phosphate + N Ribosylnicotinamide C11H15N2O5 <=> H+ + Nicotinamide + Alpha-D-Ribose 1-phosphate  (cytosol)
   Genes: WP_028316771.1 or WP_051327061.1

3. Nucleotide phosphatase, EC 2.4.2.1
   H+ + Nicotinate + Alpha-D-Ribose 1-phosphate => Phosphate + Nicotinate D-ribonucleoside  (cytosol)
   Genes: WP_028316771.1

4. Nicotinate D-ribonucleotide synthase (ATP), EC 2.7.1.173
   ATP + Nicotinate D-ribonucleoside => ADP + H+ + Nicotinate D-ribonucleotide  (cytosol)

Subsystem: NAD Metabolism